Complex: Predicted complex ABCB5-PPP1R15B
Organism: Homo sapiens
Complex Portal accession: CPX-18086

Components:
- PPP1R15B (UniProt A0A8I5KSH1)
- ABCB5 (ATP-binding cassette sub-family B member 5, UniProt Q2M3G0)

hu.MAP: huMAP3_12810.1
Evidence: machine learning method evidence used in automatic assertion (ECO:0008004)